Membrane bioenergetics in Alcanivorax dieselolei B5
Subsystem of EMBL GEMs Alcanivorax dieselolei B5, a genome-scale metabolic model of Alcanivorax dieselolei B5. It holds 3 reactions and 1 gene.
The model file names no subsystems; reactions are grouped by the subsystem or pathway that their identifiers have in BiGG, VMH, KEGG or MetaCyc, so a group may be only a fragment of its pathway.

- FMN + H+ + NADPH -> NADP+ + Flavin mononucleotide reduced in the cytosol. FMN reductase  NADPH dependent, no gene assigned.
- 4 H+ [cytosol] + 0.5 O2 [cytosol] + Menaquinol 7 [cytosol] -> H2O [cytosol] + 4 H+ [extracellular space] + Menaquinone 7 [cytosol]. Menauinol oxidase  72 protons, no gene assigned.
- H+ + NADH + Menaquinone 7 -> NAD+ + Menaquinol 7 in the cytosol. NADH dehydrogenase  Menaquinone 7  no proton, encoded by WP_014993457.1.